# Saccharomyces cerevisiae YJM1311

Carbohydrate-active enzymes of this genome, by CAZy family (locus or protein name [GenBank protein]).
Taxonomy ID: 1294346
Lineage: cellular organisms; Eukaryota; Opisthokonta; Fungi; Dikarya; Ascomycota; saccharomyceta; Saccharomycotina; Saccharomycetes; Saccharomycetales; Saccharomycetaceae; Saccharomyces; Saccharomyces cerevisiae
Glycoside Hydrolases (GH) in 54 proteins; GlycosylTransferases (GT) in 64 proteins; Carbohydrate Esterases (CE) in 2 proteins; Auxiliary Activitys (AA) in 6 proteins; Carbohydrate-Binding Modules (CBM) in 15 proteins

GH5 (5): H794_YJM1311B00166 [AJQ09627.1]; H794_YJM1311I00178 [AJR46065.1]; H794_YJM1311O00349 (Spr1) [AJT94549.1]; H794_YJM1311L05129 (Exg1) [AJV53077.1]; H794_YJM1311D00490 (Exg2) [AJU91586.1]
GH13 (4): H794_YJM1311B00410 (Mal32) [AJQ09861.1]; H794_YJM1311G00554 (Ima1) [AJS20593.1]; H794_YJM1311O00007 (Ima2) [AJT94241.1]; H794_YJM1311J00005 (Ima5) [AJV39541.1]
GH13+GH133 (1): H794_YJM1311P00456 (Gdb1) [AJW17115.1]
GH15 (1): H794_YJM1311I00073 (Sga1) [AJR45971.1]
GH16 (3): H794_YJM1311G00457 (Crh1) [AJS20502.1]; H794_YJM1311G00405 (Skn1) [AJS20460.1]; H794_YJM1311P00429 (Kre6) [AJW17090.1]
GH17 (4): H794_YJM1311G00549 (Bgl2) [AJS20588.1]; H794_YJM1311G00233 (Scw11) [AJS20305.1]; H794_YJM1311G00546 (Scw4) [AJS20585.1]; H794_YJM1311M00464 (Scw10) [AJS83126.1]
GH18 (1): H794_YJM1311D00599 (Cts2) [AJU91686.1]
GH18+CBM19 (1): H794_YJM1311L05116 (Cts1) [AJV53064.1]
GH28 (1): H794_YJM1311J00365 (Pgu1) [AJV39864.1]
GH31 (1): H794_YJM1311B00338 (Rot2) [AJQ09792.1]
GH32 (1): H794_YJM1311I00006 (Suc2) [AJR45910.1]
GH37 (2): H794_YJM1311B00111 (Nth2) [AJQ09577.1]; H794_YJM1311D00237 (Nth1) [AJU91346.1]
GH38 (1): H794_YJM1311G00107 (Ams1) [AJS20193.1]
GH47 (3): H794_YJM1311L00118 (Mnl2) [AJV52875.1]; H794_YJM1311H00268 (Mnl1) [AJV30954.1]; H794_YJM1311J00344 (Mns1) [AJV39844.1]
GH63 (1): H794_YJM1311G00234 (Cwh41) [AJS20306.1]
GH65 (1): H794_YJM1311P00301 (Ath1) [AJW16975.1]
GH72 (3): H794_YJM1311M00367 (Gas3) [AJS83034.1]; H794_YJM1311O00031 (Gas4) [AJT94263.1]; H794_YJM1311O00135 (Gas5) [AJT94357.1]
GH72+CBM43 (2): H794_YJM1311M00466 (Gas1) [AJS83128.1]; H794_YJM1311L05174 (Gas2) [AJV53112.1]
GH76 (2): H794_YJM1311K00176 (Dcw1) [AJS44520.1]; H794_YJM1311M00391 (Dfg5) [AJS83058.1]
GH81 (2): H794_YJM1311N00389 (Dse4) [AJT19798.1]; H794_YJM1311L00198 (Acf2) [AJV52948.1]
GH132 (5): H794_YJM1311I00047 (Sim1) [AJR45949.1]; H794_YJM1311K00266 (Uth1) [AJS44602.1]; H794_YJM1311M00399 [AJS83065.1]; H794_YJM1311N00259 (Sun4) [AJT19686.1]; H794_YJM1311J00097 (Nca3) [AJV39628.1]
GHnc (5): H794_YJM1311B00189 (Ecm33) [AJQ09649.1]; H794_YJM1311C00024 (Sps22) [AJQ40623.1]; H794_YJM1311M00347 [AJS83015.1]; H794_YJM1311D00290 (Pst1) [AJU91395.1]; H794_YJM1311D00740 (Sps2) [AJU91821.1]
GT1 (3): H794_YJM1311B00182 (Alg14) [AJQ09642.1]; H794_YJM1311G00214 (Alg13) [AJS20289.1]; H794_YJM1311L05025 (Atg26) [AJV52979.1]
GT2 (5): H794_YJM1311B00147 (Chs2) [AJQ09610.1]; H794_YJM1311B00132 (Chs3) [AJQ09597.1]; H794_YJM1311N00136 (Chs1) [AJT19566.1]; H794_YJM1311P00455 (Dpm1) [AJW17114.1]; H794_YJM1311P00051 (Alg5) [AJW16737.1]
GT3 (2): H794_YJM1311L05089 (Gsy2) [AJV53038.1]; H794_YJM1311F00078 (Gsy1) [AJV21941.1]
GT4 (3): H794_YJM1311G00195 (Alg2) [AJS20274.1]; H794_YJM1311N00276 (Alg11) [AJT19701.1]; H794_YJM1311P00103 (Spt14) [AJW16787.1]
GT8 (2): H794_YJM1311O00475 (Gnt1) [AJT94666.1]; H794_YJM1311J00076 (Glg2) [AJV39607.1]
GT15 (8): H794_YJM1311B00308 (Ktr4) [AJQ09764.1]; H794_YJM1311B00316 (Ktr3) [AJQ09772.1]; H794_YJM1311I00088 (Ktr7) [AJR45984.1]; H794_YJM1311N00299 (Ktr5) [AJT19719.1]; H794_YJM1311O00268 (Ktr1) [AJT94475.1]; H794_YJM1311D00703 (Kre2) [AJU91785.1]; H794_YJM1311J00074 (Yur1) [AJV39605.1]; H794_YJM1311P00224 (Ktr6) [AJW16903.1]
GT20 (4): H794_YJM1311B00236 (Tps1) [AJQ09694.1]; H794_YJM1311M00034 (Tsl1) [AJS82739.1]; H794_YJM1311M00417 (Tps3) [AJS83081.1]; H794_YJM1311D00311 (Tps2) [AJU91414.1]
GT22 (4): H794_YJM1311G00119 (Gpi10) [AJS20205.1]; H794_YJM1311N00113 (Alg9) [AJT19543.1]; H794_YJM1311N00358 (Alg12) [AJT19771.1]; H794_YJM1311O00307 (Smp3) [AJT94510.1]
GT24 (1): H794_YJM1311O00488 (Kre5) [AJT94679.1]
GT32 (4): H794_YJM1311B00270 (Csh1) [AJQ09727.1]; H794_YJM1311G00223 (Och1) [AJS20296.1]; H794_YJM1311P00220 (Sur1) [AJW16900.1]; H794_YJM1311J00290 (Hoc1) [AJV39795.1]
GT33 (1): H794_YJM1311B00222 (Alg1) [AJQ09680.1]
GT34 (2): H794_YJM1311D00474 (Mnn10) [AJU91570.1]; H794_YJM1311J00033 (Mnn11) [AJV39567.1]
GT35 (1): H794_YJM1311P00432 (Gph1) [AJW17092.1]
GT39 (6): H794_YJM1311A00043 (Pmt2) [AJO95776.1]; H794_YJM1311G00467 (Pmt6) [AJS20511.1]; H794_YJM1311O00476 (Pmt3) [AJT94667.1]; H794_YJM1311D00147 (Pmt5) [AJU91263.1]; H794_YJM1311D00146 (Pmt1) [AJU91262.1]; H794_YJM1311J00357 (Pmt4) [AJV39857.1]
GT48 (3): H794_YJM1311G00293 (Gsc2) [AJS20361.1]; H794_YJM1311M00465 (Fks3) [AJS83127.1]; H794_YJM1311L05173 (Fks1) [AJV53111.1]
GT50 (1): H794_YJM1311J00233 (Gpi14) [AJV39745.1]
GT57 (2): H794_YJM1311O00169 (Alg6) [AJT94386.1]; H794_YJM1311O00236 (Alg8) [AJT94445.1]
GT58 (1): H794_YJM1311B00029 (Alg3) [AJQ09500.1]
GT59 (1): H794_YJM1311G00497 (Die2) [AJS20538.1]
GT62 (3): H794_YJM1311M00017 (Van1) [AJS82724.1]; H794_YJM1311E00040 (Anp1) [AJU46530.1]; H794_YJM1311P00227 (Mnn9) [AJW16906.1]
GT66 (1): H794_YJM1311G00238 (Stt3) [AJS20310.1]
GT71 (5): H794_YJM1311B00124 (Mnn2) [AJQ09589.1]; H794_YJM1311I00155 (Mnt3) [AJR46044.1]; H794_YJM1311G00007 (Mnt2) [AJS20100.1]; H794_YJM1311E00080 (Mnn1) [AJU46562.1]; H794_YJM1311J00030 (Mnn5) [AJV39564.1]
GT76 (1): H794_YJM1311B00114 (Gpi18) [AJQ09580.1]
CE4 (2): H794_YJM1311L05139 (Cda2) [AJV53085.1]; H794_YJM1311L05137 (Cda1) [AJV53083.1]
AA1 (3): H794_YJM1311M00201 (Fet3) [AJS82881.1]; H794_YJM1311D00725 (Gmc1) [AJU91807.1]; H794_YJM1311F00016 (Fet5) [AJV21888.1]
AA6 (3): H794_YJM1311B00161 (Rfs1) [AJQ09623.1]; H794_YJM1311C00069 (Ycp4) [AJQ40662.1]; H794_YJM1311D00266 (Pst2) [AJU91373.1]
CBM18+GH16 (2): H794_YJM1311E00036 (Utr2) [AJU46526.1]; H794_YJM1311L05047 (Crr1) [AJV53001.1]
CBM21 (4): H794_YJM1311I00125 (Pig2) [AJR46017.1]; H794_YJM1311E00144 (Gip2) [AJU46622.1]; H794_YJM1311O00336 (Gac1) [AJT94537.1]; H794_YJM1311L05105 (Pig1) [AJV53053.1]
CBM48 (5): H794_YJM1311G00054 (Sip2) [AJS20145.1]; H794_YJM1311N00153 (Mdg1) [AJT19583.1]; H794_YJM1311E00112 (Gal83) [AJU46591.1]; H794_YJM1311H00208 (Crp1) [AJV30899.1]; H794_YJM1311P00092 (Uip4) [AJW16777.1]
CBM48+GH13 (1): H794_YJM1311E00069 (Glc3) [AJU46553.1]